EMBL GEMs Ralstonia solanacearum GMI1000: Energy Metabolism
Organism: Ralstonia solanacearum GMI1000
3 reactions and 2 genes.
The model file names no subsystems; reactions are grouped by the subsystem or pathway that their identifiers have in BiGG, VMH, KEGG or MetaCyc, so a group may be only a fragment of its pathway.

1. Quinon:iron(III) oxidoreductase (FERIRDe)
   2 Fe3+ [extracellular space] + Ubiquinol [cytosol] => 2 Fe2+ [extracellular space] + 2 H+ [extracellular space] + Ubiquinone [cytosol]

2. NADH dehydrogenase (NADHDH)
   3 H+ [cytosol] + NADH [cytosol] + Ubiquinone [cytosol] => NAD+ [cytosol] + 2 H+ [extracellular space] + Ubiquinol [cytosol]
   Genes: WP_011001990.1

3. Succinate dehydrogenase cytochrome b (SUCD3)
   FADH2 + Ubiquinone => FAD + Ubiquinol  (cytosol)
   Genes: WP_011003452.1